S-adenosyl-L-methionine biosynthesis in Chimaeribacter coloradensis

Class: Amino-acid biosynthesis. Proteins placed by automatic annotation (unreviewed entries).

Sub-pathway: S-adenosyl-L-methionine from L-methionine
Step 1 of 1: methionine adenosyltransferase (EC 2.5.1.6). Genes: metK (CYR32_13095, A0A2N5E0H1)
  L-methionine + ATP + H2O = S-adenosyl-L-methionine + phosphate + diphosphate [RHEA:21080]
